Pyruvate fermentation to lactate in Acetitomaculum ruminis DSM 5522

Class: Fermentation. Proteins placed by automatic annotation (unreviewed entries).

Other members. Genes: SAMN05216249_11098 (A0A1I0YLE0)
